Organism: Hydrococcus rivularis NIES-593. Proteins placed by automatic annotation (unreviewed entries).

Sub-pathway: cob(II)yrinate a,c-diamide from sirohydrochlorin (anaerobic route)
Step 6 of 10: cobalt-precorrin-5B (C(1))-methyltransferase (EC 2.1.1.195). Genes: cbiD (NIES593_05740, A0A1U7HNY1)
  Co-precorrin-5B + S-adenosyl-L-methionine = Co-precorrin-6A + S-adenosyl-L-homocysteine [RHEA:26285]
Step 10 of 10: cobyrinate a,c-diamide synthase (glutamine-hydrolyzing) (EC 6.3.5.11). Genes: cbiA (NIES593_01990, A0A1U7HTI1)
  cob(II)yrinate + 2 L-glutamine + 2 ATP + 2 H2O = cob(II)yrinate a,c diamide + 2 L-glutamate + 2 ADP + 2 phosphate + 2 H(+) [RHEA:26289]

Sub-pathway: adenosylcobalamin from cob(II)yrinate a,c-diamide
Step 5 of 7: adenosylcobinamide-phosphate guanylyltransferase (EC 2.7.7.62); adenosylcobinamide kinase (EC 2.7.1.156). Genes: NIES593_10865 (A0A1U7HHD9)
  adenosylcob(III)inamide phosphate + GTP + H(+) = adenosylcob(III)inamide-GDP + diphosphate [RHEA:22712]
  adenosylcob(III)inamide + ATP = adenosylcob(III)inamide phosphate + ADP + H(+) [RHEA:15769]
  adenosylcob(III)inamide + GTP = adenosylcob(III)inamide phosphate + GDP + H(+) [RHEA:15765]
Step 7 of 7: adenosylcobinamide-GDP ribazoletransferase (EC 2.7.8.26). Genes: cobS (NIES593_07970, A0A1U7HKL3)
  alpha-ribazole + adenosylcob(III)inamide-GDP = adenosylcob(III)alamin + GMP + H(+) [RHEA:16049]
  alpha-ribazole 5'-phosphate + adenosylcob(III)inamide-GDP = adenosylcob(III)alamin 5'-phosphate + GMP + H(+) [RHEA:23560]

Not placed at a step:
Member: threonine-phosphate decarboxylase (EC 4.1.1.81). Genes: NIES593_13030 (A0A1U7HFP5)
  O-phospho-L-threonine + H(+) = (R)-1-aminopropan-2-yl phosphate + CO2 [RHEA:11492]
Member: tRNA (guanine(46)-N(7))-methyltransferase (EC 2.1.1.33). Genes: NIES593_10520 (A0A1U7HI44)
  guanosine(46) in tRNA + S-adenosyl-L-methionine = N(7)-methylguanosine(46) in tRNA + S-adenosyl-L-homocysteine [RHEA:42708]
Other members. Genes: NIES593_21955 (A0A1U7H7T3), NIES593_19750 (A0A1U7H969), NIES593_19880 (A0A1U7H994), NIES593_14610 (A0A1U7HEE5), NIES593_10525 (A0A1U7HI47), cbiN (NIES593_09890, A0A1U7HIV8), cbiM (NIES593_09895, A0A1U7HIY0), cobQ (NIES593_08700, A0A1U7HJL6), NIES593_09360 (A0A1U7HJY7), NIES593_08520 (A0A1U7HKT7), NIES593_06420 (A0A1U7HMV7), cobD (NIES593_02765, A0A1U7HR46)

Pathway: adenosylcobalamin biosynthesis (cofactor biosynthesis) in Hydrococcus rivularis NIES-593.
